Organism: Debaryomyces fabryi. Proteins placed by automatic annotation (unreviewed entries).

Member: deoxyhypusine monooxygenase (EC 1.14.99.29). Genes: LIA1 (AC631_02347, A0A0V1Q0C4)
  [eIF5A protein]-deoxyhypusine + AH2 + O2 = [eIF5A protein]-hypusine + A + H2O [RHEA:14101]

Pathway: eIF5A hypusination (protein modification) in Debaryomyces fabryi.
